Chlorocyclohexane and chlorobenzene degradation - Stenotrophomonas acidaminiphila
KEGG pathway sacz00361
Organism: Stenotrophomonas acidaminiphila (Prokaryotes > Bacteria > other Gammaproteobacteria > Stenotrophomonas)
Genes are placed on KEGG's reference pathway by orthology. The organism may not use every step.
Class: Metabolism > Xenobiotics biodegradation and metabolism

Reactions:
2,5-Dichloro-carboxymethylenebut-2-en-4-olide => 2,5-Dichloro-4-oxohex-2-enedioate. 2,5-Dichloro-carboxymethylenebut-2-en-4-olide + H2O <=> 2,5-Dichloro-4-oxohex-2-enedioate (R06835, EC 3.1.1.45). Catalysed by carboxymethylenebutenolidase: clcD (AOT14_23790).
cis-2-Chloro-4-carboxymethylenebut-2-en-1,4-olide => 2-Chloromaleylacetate. cis-2-Chloro-4-carboxymethylenebut-2-en-1,4-olide + H2O <=> 2-Chloromaleylacetate (R05511, EC 3.1.1.45). Catalysed by carboxymethylenebutenolidase: clcD.
trans-4-Carboxymethylenebut-2-en-4-olide => 2-Maleylacetate. trans-4-Carboxymethylenebut-2-en-4-olide + H2O <=> 2-Maleylacetate (R06838, EC 3.1.1.45). Catalysed by carboxymethylenebutenolidase: clcD.
cis-4-Carboxymethylenebut-2-en-4-olide => 2-Maleylacetate. cis-4-Carboxymethylenebut-2-en-4-olide + H2O <=> 2-Maleylacetate (R03893, EC 3.1.1.45). Catalysed by carboxymethylenebutenolidase: clcD.
Protoanemonin => cis-Acetylacrylate. Protoanemonin + H2O <=> cis-Acetylacrylate (R05510, EC 3.1.1.45). Catalysed by carboxymethylenebutenolidase: clcD.
2,3,5-Trichlorodienelactone => 2,3,5-Trichloromaleylacetate. 2,3,5-Trichlorodienelactone + H2O <=> 2,3,5-Trichloromaleylacetate (R09136, EC 3.1.1.45). Catalysed by carboxymethylenebutenolidase: clcD.
